# Other types of O-glycan biosynthesis - Naumovozyma castellii
KEGG pathway ncs00514
Organism: Naumovozyma castellii (Eukaryotes > Fungi > Ascomycetes > Saccharomycetes)
The steps and any description are KEGG's general ones. This genome's genes are matched to them by orthology.
Class: Metabolism > Glycan biosynthesis and metabolism

[Reactions]
- Dolichyl phosphate D-mannose + [Protein]-L-serine <=> Dolichyl phosphate + G13027 (R07620, EC 2.4.1.109). Catalysed by dolichyl-phosphate-mannose-protein mannosyltransferase: NCAS0A07260 (NCAS_0A07260), NCAS0B05850 (NCAS_0B05850), NCAS0B05860 (NCAS_0B05860), NCAS0F01660 (NCAS_0F01660), NCAS0F02750 (NCAS_0F02750), NCAS0I00420 (NCAS_0I00420), NCAS0J02260 (NCAS_0J02260).
- GDP-D-mannose + G13027 <=> GDP + G10737 (R09300, EC 2.4.1.-). Catalysed by alpha 1,2-mannosyltransferase: NCAS0A08540 (NCAS_0A08540), NCAS0B02270 (NCAS_0B02270), NCAS0B02410 (NCAS_0B02410), NCAS0B06830 (NCAS_0B06830), NCAS0C02300 (NCAS_0C02300).
- GDP-D-mannose + G10737 <=> GDP + G10842 (R09301, EC 2.4.1.-). Catalysed by alpha 1,2-mannosyltransferase: NCAS0A08540, NCAS0B02270, NCAS0B02410, NCAS0B06830, NCAS0C02300.
- GDP-D-mannose + G10842 <=> GDP + G10843 (R09302). Catalysed by alpha 1,3-mannosyltransferase: NCAS0F00780 (NCAS_0F00780).
- GDP-D-mannose + G10843 <=> GDP + G11055 (R09303, EC 2.4.1.-). Catalysed by alpha 1,3-mannosyltransferase: NCAS0F00780.
